Wolman Disease (SMP0120795, PW122056)

Organism: Rattus norvegicus
Category: Disease

Summary
In Wolman's disease excessive amounts of cholesterol ester in the liver are present mainly in the macrophages of the reticuloendo- thelial system. The livler in Wiolman's disease contains triglyceride at 10 to 20 times the normal concentratlon, most of whilch is present in hepatocytes. The first case of Wolman's disease was published in 1956 by M. Wolman, M.D., reporting a case of a 2 month old girl who had been admitted to the Hadassah University Hospital. Lysosomal acid lipase/acid cholesteryl ester hydrolase (LAL/ACEH) plays an important role in cellular processing of plasma lipoproteins and thus contributes to both the homeostatic control of plasma lipoprotein levels and the prevention of cellular lipid overload. Wolman's Disease results from severely reduced levels of the enzyme lysosomal acid lipase/acid cholesteryl ester hydrolase.

Proteins
Phosphomevalonate kinase (Pmvk, Q5RK24); Diphosphomevalonate decarboxylase (Mvd, Q62967); Isopentenyl-diphosphate Delta-isomerase 1 (Idi1, Q5FVT3); Farnesyl pyrophosphate synthase (Fdps, Q6GT82); Acetyl-CoA acetyltransferase, cytosolic (Acat2, Q5XI22); Mevalonate kinase (Mvk, P17256); Lamin-B receptor (Lbr, O08984); Methylsterol monooxygenase 1 (Msmo1, O35532); Sterol-4-alpha-carboxylate 3-dehydrogenase, decarboxylating (Nsdhl, Q5PPL3); 3-keto-steroid reductase (Hsd17b7, Q62904); 3-beta-hydroxysteroid-Delta(8),Delta(7)-isomerase (Ebp, Q548M8); Lathosterol oxidase (Sc5d, Q9EQS5); 3-hydroxy-3-methylglutaryl-coenzyme A reductase (Hmgcr, Q6P2A6); Sterol O-acyltransferase 1 (Soat1, O70536); Lysosomal acid lipase/cholesteryl ester hydrolase (Lipa, Q64194); Squalene synthase (Fdft1, Q02769); Squalene monooxygenase (Sqle, Q4V8L3); Geranylgeranyl pyrophosphate synthase (Ggps1, Q6F596); Lanosterol synthase (Lss, Q62811); Delta(24)-sterol reductase (Dhcr24, Q5BQE6); Lanosterol 14-alpha demethylase (Cyp51a1, Q64549)

Metabolites
(S)-2,3-Epoxysqualene; (S)-5-Diphosphomevalonic acid; 24,25-Dihydrolanosterol; 3-Hydroxy-3-methylglutaryl-CoA; 3-Keto-4-methylzymosterol; 4,4-Dimethyl-5a-cholesta-8,24-dien-3-b-ol; 4,4-Dimethyl-5a-cholesta-8-en-3b-ol; 4,4-Dimethylcholesta-8,14,24-trienol; 4a-Methylzymosterol; 4a-Methylzymosterol-4-carboxylic acid; 5a-Cholest-8-en-3b-ol; 5a-Cholesta-7,24-dien-3b-ol; 7-Dehydrocholesterol; 7-Dehydrodesmosterol; 8-Dehydrocholesterol; Acetoacetyl-CoA; Acetyl-CoA; Adenosine diphosphate; Adenosine triphosphate; Carbon dioxide; Cholesterol; Cholesterol Ester; Coenzyme A; Desmosterol; Dimethylallylpyrophosphate; Farnesyl pyrophosphate; Fatty acid; Formic acid; Geranyl-PP; Isopentenyl pyrophosphate; Lanosterol; Lathosterol; Mevalonic acid; Mevalonic acid-5P; NADP; NADPH; Oxygen; Phosphate; Pyrophosphate; Squalene; Vitamin D3; Water; Zymosterol intermediate 2

Steps
1. 2 Acetyl-CoA <=> Acetoacetyl-CoA + Coenzyme A; catalyst: Acetyl-CoA acetyltransferase, cytosolic (Acat2); EC 2.3.1.9; in Cytoplasm
2. Water + Acetoacetyl-CoA + Acetyl-CoA => 3-Hydroxy-3-methylglutaryl-CoA + Coenzyme A; in Cytoplasm
3. 3-Hydroxy-3-methylglutaryl-CoA + NADPH => NADP + Mevalonic acid + Coenzyme A; catalyst: 3-hydroxy-3-methylglutaryl-coenzyme A reductase (Hmgcr); EC 1.1.1.34; in Endoplasmic Reticulum
4. Adenosine triphosphate + Mevalonic acid => Mevalonic acid-5P + Adenosine diphosphate; catalyst: Mevalonate kinase (Mvk); EC 2.7.1.36; in Cytoplasm
5. Adenosine triphosphate + Mevalonic acid-5P => (S)-5-Diphosphomevalonic acid + Adenosine diphosphate; catalyst: Phosphomevalonate kinase (Pmvk); EC 2.7.4.2; in Peroxisome
6. Adenosine triphosphate + (S)-5-Diphosphomevalonic acid => Carbon dioxide + Isopentenyl pyrophosphate + Adenosine diphosphate + Phosphate; catalyst: Diphosphomevalonate decarboxylase (Mvd); EC 4.1.1.33; in Cytoplasm
7. Isopentenyl pyrophosphate <=> Dimethylallylpyrophosphate; catalyst: Isopentenyl-diphosphate Delta-isomerase 1 (Idi1); EC 5.3.3.2; in Peroxisome
8. Dimethylallylpyrophosphate + Isopentenyl pyrophosphate => Geranyl-PP + Pyrophosphate; catalyst: Farnesyl pyrophosphate synthase (Fdps), Geranylgeranyl pyrophosphate synthase (Ggps1); in Cytoplasm
9. Isopentenyl pyrophosphate + Geranyl-PP => Farnesyl pyrophosphate + Pyrophosphate; catalyst: Farnesyl pyrophosphate synthase (Fdps), Geranylgeranyl pyrophosphate synthase (Ggps1); in Cytoplasm
10. 2 Farnesyl pyrophosphate + NADPH => Squalene + 2 Pyrophosphate + NADP; catalyst: Squalene synthase (Fdft1); EC 2.5.1.21; in Endoplasmic Reticulum Membrane
11. Oxygen + Squalene + NADPH => Water + (S)-2,3-Epoxysqualene + NADP; catalyst: Squalene monooxygenase (Sqle); EC 1.14.13.132; in Endoplasmic Reticulum Membrane
12. (S)-2,3-Epoxysqualene => Lanosterol; catalyst: Lanosterol synthase (Lss); EC 5.4.99.7; in Cytoplasm
13. Lanosterol + NADPH <=> 24,25-Dihydrolanosterol + NADP; catalyst: Delta(24)-sterol reductase (Dhcr24); EC 1.3.1.72; in Endoplasmic Reticulum Membrane
14. Lanosterol + 3 Oxygen + 3 NADPH => 4 Water + Formic acid + 4,4-Dimethylcholesta-8,14,24-trienol + 3 NADP; catalyst: Lanosterol 14-alpha demethylase (Cyp51a1); EC 1.14.13.70; in Endoplasmic Reticulum Membrane
15. NADPH + 4,4-Dimethylcholesta-8,14,24-trienol => 4,4-Dimethyl-5a-cholesta-8,24-dien-3-b-ol + NADP; catalyst: Lamin-B receptor (Lbr); EC 1.3.1.70; in Endoplasmic Reticulum Membrane
16. 4,4-Dimethyl-5a-cholesta-8,24-dien-3-b-ol + NADPH => 4,4-Dimethyl-5a-cholesta-8-en-3b-ol + NADP; catalyst: Delta(24)-sterol reductase (Dhcr24); EC 1.3.1.72; in Endoplasmic Reticulum Membrane
17. 4,4-Dimethyl-5a-cholesta-8,24-dien-3-b-ol + 3 Oxygen + 3 NADPH => 4 Water + 4a-Methylzymosterol-4-carboxylic acid + 3 NADP; catalyst: Methylsterol monooxygenase 1 (Msmo1); EC 1.14.13.72; in Endoplasmic Reticulum Membrane
18. 4a-Methylzymosterol-4-carboxylic acid + NADP => Carbon dioxide + NADPH + 3-Keto-4-methylzymosterol; catalyst: Sterol-4-alpha-carboxylate 3-dehydrogenase, decarboxylating (Nsdhl); EC 1.1.1.170; in Endoplasmic Reticulum Membrane
19. NADPH + 3-Keto-4-methylzymosterol => 4a-Methylzymosterol + NADP; catalyst: 3-keto-steroid reductase (Hsd17b7); in Endoplasmic Reticulum Membrane
20. 4a-Methylzymosterol => Zymosterol intermediate 2; spontaneous; in Cytoplasm
21. Zymosterol intermediate 2 => 5a-Cholesta-7,24-dien-3b-ol; catalyst: 3-beta-hydroxysteroid-Delta(8),Delta(7)-isomerase (Ebp); EC 5.3.3.5; in Endoplasmic Reticulum Membrane
22. 5a-Cholesta-7,24-dien-3b-ol + NADPH <=> Lathosterol + NADP; catalyst: Delta(24)-sterol reductase (Dhcr24); EC 1.3.1.72; in Endoplasmic Reticulum Membrane
23. Lathosterol => 5a-Cholest-8-en-3b-ol; catalyst: 3-beta-hydroxysteroid-Delta(8),Delta(7)-isomerase (Ebp); EC 5.3.3.5; in Endoplasmic Reticulum Membrane
24. Oxygen + Lathosterol + NADPH <=> 2 Water + 7-Dehydrocholesterol + NADP; catalyst: Lathosterol oxidase (Sc5d); EC 1.14.21.6; in Endoplasmic Reticulum Membrane
25. NADPH + 7-Dehydrocholesterol => Cholesterol + NADP; catalyst: 3-beta-hydroxysteroid-Delta(8),Delta(7)-isomerase (Ebp); EC 5.3.3.5; in Endoplasmic Reticulum Membrane
26. Cholesterol + Fatty acid => Water + Cholesterol Ester; catalyst: Lysosomal acid lipase/cholesteryl ester hydrolase (Lipa), Sterol O-acyltransferase 1 (Soat1) in Peroxisome; EC 2.3.1.26; in Lysosome
27. 7-Dehydrocholesterol => Vitamin D3; spontaneous; in Cytoplasm
28. 7-Dehydrocholesterol => 8-Dehydrocholesterol; spontaneous; in Cytoplasm
29. 5a-Cholesta-7,24-dien-3b-ol => 7-Dehydrodesmosterol; in Cytoplasm
30. 7-Dehydrodesmosterol + NADPH <=> 7-Dehydrocholesterol + NADP; catalyst: Delta(24)-sterol reductase (Dhcr24); EC 1.3.1.72; in Endoplasmic Reticulum Membrane
31. 7-Dehydrodesmosterol => Desmosterol; in Cytoplasm
32. Desmosterol + NADPH <=> Cholesterol + NADP; catalyst: Delta(24)-sterol reductase (Dhcr24); EC 1.3.1.72; in Endoplasmic Reticulum Membrane
33. Zymosterol intermediate 2 + NADPH => 5a-Cholest-8-en-3b-ol + NADP; catalyst: Delta(24)-sterol reductase (Dhcr24); EC 1.3.1.72; in Endoplasmic Reticulum Membrane

Linked pathways
Butyrate Metabolism (SMP0000073) via Acetoacetyl-CoA; Valine, Leucine, and Isoleucine Degradation (SMP0000032) via Acetyl-CoA; Bile Acid Biosynthesis (SMP0000035) via Cholesterol; Fatty Acid Metabolism (SMP0000051) via Acetyl-CoA; Tryptophan Metabolism (SMP0000063) via Acetyl-CoA; Pyruvate Metabolism (SMP0000060) via Acetoacetyl-CoA, Acetyl-CoA; Steroidogenesis (SMP0000130) via Cholesterol